Organism: Thraustotheca clavata. Proteins placed by automatic annotation (unreviewed entries).

Sub-pathway: L-glutamate 5-semialdehyde from L-glutamate
Step 2 of 2: glutamate-5-semialdehyde dehydrogenase (EC 1.2.1.41); glutamate 5-kinase (EC 2.7.2.11). Genes: THRCLA_01445 (A0A1W0A8G2)
  L-glutamate 5-semialdehyde + phosphate + NADP(+) = L-glutamyl 5-phosphate + NADPH + H(+) [RHEA:19541]
  L-glutamate + ATP = L-glutamyl 5-phosphate + ADP [RHEA:14877]

Sub-pathway: L-glutamate 5-semialdehyde from L-ornithine
Step 1 of 1: ornithine aminotransferase (EC 2.6.1.13). Genes: THRCLA_03646 (A0A1W0A1F1)
  a 2-oxocarboxylate + L-ornithine = L-glutamate 5-semialdehyde + an L-alpha-amino acid [RHEA:13877]
  L-ornithine + 2-oxoglutarate = L-glutamate 5-semialdehyde + L-glutamate [RHEA:25160]

Pathway: L-proline biosynthesis (amino-acid biosynthesis) in Thraustotheca clavata.
